2q11.2 copy number variation syndrome
Organism: Bos taurus. WikiPathways WP5221.
This pathway was inferred from Homo sapiens pathway WP5221.gpml (WP5221_r140829) with a 92.0% conversion rate.
Classified as: attention deficit hyperactivity disorder; chromosomal duplication syndrome; disease pathway; chromosomal deletion syndrome

The 2q11.2 copy number variation syndrome can result in the loss of up to 27 protein-coding genes. Patients with 2q11.2 deletions were reported to have developmental delay, speech delay and ADHD, while subjects with 2q11.2 duplications apart from developmental delay had gastroesophageal reflux and short stature (DOI: 10.1002/ajmg.a.37269).

How the pathway is wired:
- PARL cleaves STARD7 (PMID 29301859)
- STARD7 leads to [Glycerophospholipid biosynthesis] (PMID 23507753)
- STARD7 leads to phosphatidylcholines [mitochondria] (dashed line; PMID 29301859)
- KANSL3 binds NSL complex (PMID 20018852)
- NSL complex modifies Acetylation of histone H4 (PMID 28450392)
- ADRA2B leads to [G alpha (z) signaling events] (PMID 11313909, 23105096)
- ASTL cleaves ZP2 (dashed line; Rat, non-human primates studies; PMID 24038607)
- ZP2 inhibits Polyspermy
- ZP2 leads to fertilization
- TMEM127 inhibits [mTOR signaling] (PMID 20154675)
- NCAPH binds Condensin I complex
- Condensin I complex leads to chromosome condensation (Xenopus was used in one study; PMID 11136719, 14607834, 15146063)
- NEURL3 leads to E3 ubiquitin-protein ligase (PMID 30111563)
- CIAO1 binds CIA Complex:CIAO2A:CIAO2B:CIAO1:MMS19 complex (PMID 23891004)
- CIA Complex:CIAO2A:CIAO2B:CIAO1:MMS19 complex leads to Incorporation of iron-sulfur cluster in proteins (One study used yeasts as model; PMID 16314508, 29309586, 23585563, 23891004)
- SNRNP200 binds U4/U6.U5 snRNP complex (PMID 30705154, 23045696, 28502770, 28781166, 29361316, 30315277, 29360106, 29301961, 30728453)
- U4/U6.U5 snRNP complex cleaves Pre-mRNA (PMID 16723661, 9539711)
- ITPRIPL1 leads to Exact function unknown
- ARID5A binds AT-rich stretches DNA (PMID 8649988)
- ARID5A binds IL6 RNA (dashed line; PMID 31867000)
- ARID5A binds STAT3 RNA (dashed line; PMID 31867000)
- AT-rich stretches DNA leads to Regulates gene expressison (PMID 8649988)
- AT-rich stretches DNA modifies Acetylation of histone H3 (dashed line; Mice cell line used; PMID 21346191)
- Acetylation of histone H3 stimulates chondrocyte differentiation
- COL2A1 -> COL2A1 (transcription/translation) (catalysed by Regulates gene expressison; PMID 21346191)
- MAPK3 is converted to MAPK3 (catalysed by DUSP2; PMID 28252035)
- MAPK1 is converted to MAPK1 (catalysed by DUSP2; PMID 17208316, 20347885, 20463170, 22569528, 28252035)
- PLXNB2 stimulates SEMA4C (PMID 29555978)
- SEMA4C stimulates RHOA (PMID 29555978)
- SEMA4C stimulates [p38 MAPK signaling pathway] (dashed line; Rats were used; PMID 17498836)
- [p38 MAPK signaling pathway] stimulates myogenic differentiation
- FER1L5 leads to [myoblast fusion] (dashed line; Mouse cell line used; PMID 33182221)
- CNNM4 binds COX11 (dashed line; Rats were used; PMID 15840172)
- CNNM4 leads to Metal transporter (Mice were used; PMID 25347473, 24706765, 27006114)
- CNNM3 leads to Metal transporter (dashed line; Murine CNNM3 was used; PMID 28246390)
- ANKRD23 leads to Exact function unknown
- ANKRD39 leads to Exact function unknown
- FAM178B leads to Exact function unknown
- ERBB2 is converted to ERBB2 (catalysed by SEMA4C; PMID 29555978)
- glycoproteins [ER] leads to glycoproteins (catalysed by LMAN2L; PMID 12878160, 10559958, 18025080)

Also drawn, without a connecting line: STARD7-AS1; MIR3127

Members (34): IL6, RHOA, NEURL3, SNRNP200, COL2A1, COX11, ASTL, ADRA2B, CIAO2A, ZP2, STARD7, TMEM127, ANKRD39, DUSP2, PARL, LMAN2L, SEMA4C, MAPK3, PLXNB2, CNNM3, NCAPH, MAPK1, ARID5A, CIAO2B, STAT3, CIAO1, MMS19, ERBB2, ANKRD23, FER1L5, FAM178B, ITPRIPL1, KANSL3, CNNM4

Compounds: glycoproteins (CHEBI:17089), phosphatidylcholines (CHEBI:49183), Pre-mRNA (CHEBI:139356)

Linked pathways: Glycerophospholipid biosynthesis; mTOR signaling; p38 MAPK signaling pathway; myoblast fusion; G alpha (z) signaling events
Diagram labels: chr2:96,742,409; Legend; Gene or gene product; Metabolite; chr2:97,677,516; MicroRNA or other RNA gene; Pseudogene; Pathway; Binding; Conversion; Stimulation of enzyme or gene leading to its activation or expression; Catalysis of compound by enzyme; Inhibition of function or process; Transcription-translation of gene; Unclear interaction mechanism or unclear intermediates; Translocation
References:
- Usha Kalyani R et al. (2020) Fer1L5, a Dysferlin Homologue Present in Vesicles and Involved in C2C12 Myoblast Fusion and Membrane Repair. Biology (Basel). PMID 33182221
- Funato Y et al. (2014) Membrane protein CNNM4-dependent Mg2+ efflux suppresses tumor progression. J Clin Invest. PMID 25347473
- Riley KN et al. (2015) Recurrent deletions and duplications of chromosome 2q11.2 and 2q13 are associated with variable outcomes. Am J Med Genet A. PMID 26227573
- Stehling O et al. (2013) Human CIA2A-FAM96A and CIA2B-FAM96B integrate iron homeostasis and maturation of different subsets of cytosolic-nuclear iron-sulfur proteins. Cell Metab. PMID 23891004
- Kim KS et al. (2018) Cytosolic HSC20 integrates de novo iron-sulfur cluster biogenesis with the CIAO1-mediated transfer to recipients. Hum Mol Genet. PMID 29309586
- Pires ES et al. (2013) SAS1B protein [ovastacin] shows temporal and spatial restriction to oocytes in several eutherian orders and initiates translation at the primary to secondary follicle transition. Dev Dyn. PMID 24038607
- Takeuchi K et al. (2009) Biochemistry, physiology, and genetics of GPAT, AGPAT, and lipin enzymes in triglyceride synthesis. Am J Physiol Endocrinol Metab. PMID 19336658
- Guo D et al. (2005) Physical interaction and functional coupling between ACDP4 and the intracellular ion chaperone COX11, an implication of the role of ACDP4 in essential metal ion transport and homeostasis. Mol Pain. PMID 15840172
- Kamiya Y et al. (2008) Molecular basis of sugar recognition by the human L-type lectins ERGIC-53, VIPL, and VIP36. J Biol Chem. PMID 18025080
- Wu H et al. (2007) Sema4C participates in myogenic differentiation in vivo and in vitro through the p38 MAPK pathway. Eur J Cell Biol. PMID 17498836
- Roskoski R Jr (2012) ERK1/2 MAP kinases: structure, function, and regulation. Pharmacol Res. PMID 22569528
- De Fusco M et al. (2014) The α2B-adrenergic receptor is mutant in cortical myoclonus and epilepsy. Ann Neurol. PMID 24114805
- Bertram K et al. (2017) Cryo-EM Structure of a Pre-catalytic Human Spliceosome Primed for Activation. Cell. PMID 28781166
- Rafiullah R et al. (2016) Homozygous missense mutation in the LMAN2L gene segregates with intellectual disability in a large consanguineous Pakistani family. J Med Genet. PMID 26566883
- Perander M et al. (2017) Regulation of atypical MAP kinases ERK3 and ERK4 by the phosphatase DUSP2. Sci Rep. PMID 28252035
- Laggerbauer B et al. (1998) The human U5-200kD DEXH-box protein unwinds U4/U6 RNA duplices in vitro. Proc Natl Acad Sci U S A. PMID 9539711
- Li C et al. (2012) Rab26 modulates the cell surface transport of α2-adrenergic receptors from the Golgi. J Biol Chem. PMID 23105096
- Zhao Y et al. (2018) Neuralized E3 Ubiquitin Protein Ligase 3 Is an Inducible Antiviral Effector That Inhibits Hepatitis C Virus Assembly by Targeting Viral E1 Glycoprotein. J Virol. PMID 30111563
- Cai Y et al. . PMID 20018852
- Zhang X et al. (2017) An Atomic Structure of the Human Spliceosome. Cell. PMID 28502770
- Seki M et al. (2013) IOP1 protein is an external component of the human cytosolic iron-sulfur cluster assembly (CIA) machinery and functions in the MMS19 protein-dependent CIA pathway. J Biol Chem. PMID 23585563
- Ono T et al. (2004) Spatial and temporal regulation of Condensins I and II in mitotic chromosome assembly in human cells. Mol Biol Cell. PMID 15146063
- Ho MK et al. (2001) G(z) signaling: emerging divergence from G(i) signaling. Oncogene. PMID 11313909
- Shindou H et al. (2009) Acyl-CoA:lysophospholipid acyltransferases. J Biol Chem. PMID 18718904
- Kondoh K et al. (2007) Regulation of MAP kinases by MAP kinase phosphatases. Biochim Biophys Acta. PMID 17208316
- Appenzeller C et al. (1999) The lectin ERGIC-53 is a cargo transport receptor for glycoproteins. Nat Cell Biol. PMID 10559958
- Zhang X et al. (2019) Structures of the human spliceosomes before and after release of the ligated exon. Cell Res. PMID 30728453
- Flores-Martin J et al. (2013) The Lipid Transfer Protein StarD7: Structure, Function, and Regulation. Int J Mol Sci. PMID 23507753
- Nyati KK et al. (2019) Arid5a Regulation and the Roles of Arid5a in the Inflammatory Response and Disease. Front Immunol. PMID 31867000
- Santos KF et al. (2012) Structural basis for functional cooperation between tandem helicase cassettes in Brr2-mediated remodeling of the spliceosome. Proc Natl Acad Sci U S A. PMID 23045696
- Liu S et al. (2006) The network of protein-protein interactions within the human U4/U6.U5 tri-snRNP. RNA. PMID 16723661
- Chen YQ et al. (2008) AGPAT6 is a novel microsomal glycerol-3-phosphate acyltransferase. J Biol Chem. PMID 18238778
- Zhan X et al. (2018) Structure of a human catalytic step I spliceosome. Science. PMID 29301961
- Zhang X et al. (2018) Structure of the human activated spliceosome in three conformational states. Cell Res. PMID 29360106
- Martin CA et al. (2016) Mutations in genes encoding condensin complex proteins cause microcephaly through decatenation failure at mitosis. Genes Dev. PMID 27737959
- Yamazaki D et al. (2016) The Mg2+ transporter CNNM4 regulates sperm Ca2+ homeostasis and is essential for reproduction. J Cell Sci. PMID 27006114
- Saita S et al. (2018) PARL partitions the lipid transfer protein STARD7 between the cytosol and mitochondria. EMBO J. PMID 29301859
- Qin Y et al. (2010) Germline mutations in TMEM127 confer susceptibility to pheochromocytoma. Nat Genet. PMID 20154675
- Amano K et al. (2011) Arid5a cooperates with Sox9 to stimulate chondrocyte-specific transcription. Mol Biol Cell. PMID 21346191
- Hirata Y et al. (2014) Mg2+-dependent interactions of ATP with the cystathionine-β-synthase (CBS) domains of a magnesium transporter. J Biol Chem. PMID 24706765
- Neve EP et al. (2003) VIPL, a VIP36-like membrane protein with a putative function in the export of glycoproteins from the endoplasmic reticulum. Exp Cell Res. PMID 12878160
- Zhang H et al. (2017) PRL3 phosphatase active site is required for binding the putative magnesium transporter CNNM3. Sci Rep. PMID 28246390
- Balk J et al. (2005) The essential WD40 protein Cia1 is involved in a late step of cytosolic and nuclear iron-sulfur protein assembly. Mol Cell Biol. PMID 16314508
- Bermudez O et al. (2010) The dual-specificity MAP kinase phosphatases: critical roles in development and cancer. Am J Physiol Cell Physiol. PMID 20463170
- Huang TH et al. (1996) Repression by a differentiation-specific factor of the human cytomegalovirus enhancer. Nucleic Acids Res. PMID 8649988
- Kimura K et al. (2001) Chromosome condensation by a human condensin complex in Xenopus egg extracts. J Biol Chem. PMID 11136719
- Zhan X et al. (2018) Structures of the human pre-catalytic spliceosome and its precursor spliceosome. Cell Res. PMID 30315277
- Takemoto A et al. (2004) Cell cycle-dependent phosphorylation, nuclear localization, and activation of human condensin. J Biol Chem. PMID 14607834
- Patterson KI et al. (2010) DUSP26 negatively affects the proliferation of epithelial cells, an effect not mediated by dephosphorylation of MAPKs. Biochim Biophys Acta. PMID 20347885
- Fica SM et al. (2019) A human postcatalytic spliceosome structure reveals essential roles of metazoan factors for exon ligation. Science. PMID 30705154
- Haselbach D et al. (2018) Structure and Conformational Dynamics of the Human Spliceosomal BactComplex. Cell. PMID 29361316
- Gurrapu S et al. (2018) Sema4C/PlexinB2 signaling controls breast cancer cell growth, hormonal dependence and tumorigenic potential. Cell Death Differ. PMID 29555978
- Wu D et al. (2017) O-LinkedN-acetylglucosamine transferase 1 regulates global histone H4 acetylation via stabilization of the nonspecific lethal protein NSL3. J Biol Chem. PMID 28450392